Organism: Halorhabdus utahensis DSM 12940. Proteins placed by automatic annotation (unreviewed entries).

Sub-pathway: L-isoleucine from 2-oxobutanoate
Step 1 of 4: acetolactate synthase (EC 2.2.1.6). Genes: Huta_0639 (C7NTA4)
  2 pyruvate + H(+) = (2S)-2-acetolactate + CO2 [RHEA:25249]
Step 2 of 4: ketol-acid reductoisomerase (NADP(+)) (EC 1.1.1.86); ketol-acid reductoisomerase [NAD(P)(+)] (EC 1.1.1.383); ketol-acid reductoisomerase (NAD(+)) (EC 1.1.1.382). Genes: ilvC (Huta_0641, C7NTA6)
  (2R)-2,3-dihydroxy-3-methylbutanoate + NADP(+) = (2S)-2-acetolactate + NADPH + H(+) [RHEA:22068]
  (2R,3R)-2,3-dihydroxy-3-methylpentanoate + NADP(+) = (S)-2-ethyl-2-hydroxy-3-oxobutanoate + NADPH + H(+) [RHEA:13493]
  (2R)-2,3-dihydroxy-3-methylbutanoate + NAD(+) = (2S)-2-acetolactate + NADH + H(+) [RHEA:30627]
Step 3 of 4: dihydroxy-acid dehydratase (EC 4.2.1.9). Genes: ilvD (Huta_0746, C7NTU2), ilvD (Huta_2347, C7NVJ0)
  (2R)-2,3-dihydroxy-3-methylbutanoate = 3-methyl-2-oxobutanoate + H2O [RHEA:24809]
  (2R,3R)-2,3-dihydroxy-3-methylpentanoate = (S)-3-methyl-2-oxopentanoate + H2O [RHEA:27694]
Step 4 of 4: branched-chain-amino-acid transaminase (EC 2.6.1.42). Genes: ilvE (Huta_2934, C7NSH9), ilvE (Huta_2019, C7NTJ7)
  L-isoleucine + 2-oxoglutarate = (S)-3-methyl-2-oxopentanoate + L-glutamate [RHEA:24801]
  L-valine + 2-oxoglutarate = 3-methyl-2-oxobutanoate + L-glutamate [RHEA:24813]
  L-leucine + 2-oxoglutarate = 4-methyl-2-oxopentanoate + L-glutamate [RHEA:18321]

Not placed at a step:
Other members. Genes: Huta_1526 (C7NPB4), Huta_0640 (C7NTA5)

Pathway: L-isoleucine biosynthesis (amino-acid biosynthesis) in Halorhabdus utahensis DSM 12940.
